cell > motility > eukaryotes > axonemal dyneins > inner arm > monomeric species;cell > motility > eukaryotes > axonemal dyneins
Chlamydomonas reinhardtii, MapMan bin assignment (MapMan 3, JGI v5.5)

Parent bin: cell > motility > eukaryotes > axonemal dyneins > inner arm > monomeric species;cell > motility > eukaryotes
Child terms with annotated genes: cell > motility > eukaryotes > axonemal dyneins > inner arm > monomeric species;cell > motility > eukaryotes > axonemal dyneins > outer arm (3); cell > motility > eukaryotes > axonemal dyneins > inner arm > monomeric species;cell > motility > eukaryotes > axonemal dyneins > inner arm (2)

cell > motility > eukaryotes > axonemal dyneins > inner arm > monomeric species;cell > motility > eukaryotes > axonemal dyneins > outer arm (3):
CHLRE_03g145127v5, CHLRE_09g403800v5, CHLRE_11g476050v5

cell > motility > eukaryotes > axonemal dyneins > inner arm > monomeric species;cell > motility > eukaryotes > axonemal dyneins > inner arm (2):
- CHLRE_14g624950v5 (uncharacterized protein)
- CHLRE_12g484250v5 (uncharacterized protein)
